# RNA biosynthesis > RNA polymerase II-dependent transcription > transcription initiation > TFIIh basal transcription factor complex > core module > component TFB4

Organism: Oryza sativa Kitaake
Source: MapMan bin assignment (PLAZA 5.0)

Genes assigned to this bin (1):
- OsKitaake02g021200

Identifier: 15.3.3.5.1.6
Parent bin: RNA biosynthesis > RNA polymerase II-dependent transcription > transcription initiation > TFIIh basal transcription factor complex > core module
